Organism: Glycine max
Source: PlantRegMap (part 2 of 2)
Method: promoter scan with the factor's binding motif, no further support

Genes with the motif in their promoter, continued:
Glyma.14G159400, Glyma.06G139000, Glyma.18G014200, Glyma.03G027500, Glyma.07G021800, Glyma.20G109600, Glyma.20G037300, Glyma.12G086200, Glyma.02G085100, Glyma.06G250800, Glyma.20G051600, Glyma.14G197300, Glyma.02G177500, Glyma.11G015100, Glyma.01G114100, Glyma.13G040700, Glyma.18G210800, Glyma.19G091400, Glyma.05G041500, Glyma.16G116000, Glyma.16G103400, Glyma.16G129100, Glyma.07G148400, Glyma.16G166800, Glyma.02G206300,
Glyma.09G195100, Glyma.20G075600, Glyma.08G254200, Glyma.16G093600, Glyma.11G122400, Glyma.05G224500, Glyma.07G132600, Glyma.U017000, Glyma.01G049000, Glyma.07G156100, Glyma.05G094700, Glyma.17G091800, Glyma.06G293500, Glyma.10G008600, Glyma.16G014100, Glyma.13G371500, Glyma.05G206800, Glyma.19G075300, Glyma.09G159500, Glyma.14G162700, Glyma.01G048300, Glyma.02G165800, Glyma.09G012700, Glyma.03G117300, Glyma.10G284300,
Glyma.07G117200, Glyma.11G199800, Glyma.01G099200, Glyma.11G127300, Glyma.13G261000, Glyma.07G141700, Glyma.04G154100, Glyma.10G185700, Glyma.11G239000, Glyma.08G314700, Glyma.04G152500, Glyma.16G216400, Glyma.20G223300, Glyma.13G027000, Glyma.01G039600, Glyma.19G071100, Glyma.18G016700, Glyma.16G178100, Glyma.02G111000, Glyma.U015800, Glyma.10G190200, Glyma.10G213600, Glyma.01G206300, Glyma.16G147800, Glyma.01G237700,
Glyma.17G248400, Glyma.13G172500, Glyma.14G188300, Glyma.03G075200, Glyma.19G018600, Glyma.15G001700, Glyma.07G026900, Glyma.06G015000, Glyma.17G176400, Glyma.03G180100, Glyma.17G174400, Glyma.02G270900, Glyma.19G185900, Glyma.08G251900, Glyma.18G144700, Glyma.14G062800, Glyma.13G213500, Glyma.11G203800, Glyma.10G108900, Glyma.07G173500, Glyma.16G118300, Glyma.04G022300, Glyma.19G103500, Glyma.15G107300, Glyma.02G112800,
Glyma.18G243900, Glyma.10G250500, Glyma.18G202800, Glyma.17G231400, Glyma.15G025400, Glyma.11G138700, Glyma.13G333200, Glyma.19G116900, Glyma.08G046900, Glyma.08G109200, Glyma.11G162200, Glyma.07G157600, Glyma.18G075300, Glyma.16G118700, Glyma.04G199600, Glyma.02G310600, Glyma.04G154300, Glyma.19G010900, Glyma.17G211800, Glyma.12G033100, Glyma.09G021800, Glyma.02G185800, Glyma.16G076300, Glyma.11G078700, Glyma.18G086300,
Glyma.15G206200, Glyma.08G319600, Glyma.02G049600, Glyma.11G156700, Glyma.07G179800, Glyma.11G134100, Glyma.18G168000, Glyma.07G181700, Glyma.05G036800, Glyma.08G140900, Glyma.03G037400, Glyma.04G001400, Glyma.20G209100, Glyma.14G118100, Glyma.17G250300, Glyma.13G113400, Glyma.10G088700, Glyma.03G203500, Glyma.04G026700, Glyma.13G115800, Glyma.10G190800, Glyma.05G049700, Glyma.09G191400, Glyma.08G084500, Glyma.05G167700,
Glyma.16G067300, Glyma.17G175500, Glyma.08G112000, Glyma.11G214800, Glyma.19G167300, Glyma.20G072100, Glyma.17G247400, Glyma.13G334100, Glyma.10G089300, Glyma.13G280100, Glyma.11G079700, Glyma.15G011500, Glyma.10G279200, Glyma.03G232900, Glyma.18G031400, Glyma.18G228500, Glyma.11G212900, Glyma.02G217300, Glyma.13G048700, Glyma.07G103400, Glyma.15G206300, Glyma.06G294300, Glyma.08G352400, Glyma.06G135900, Glyma.10G177600,
Glyma.09G164600, Glyma.09G065800, Glyma.18G077900, Glyma.14G060700, Glyma.09G119800, Glyma.09G147700, Glyma.09G114000, Glyma.05G049600, Glyma.05G091400, Glyma.10G055500, Glyma.05G166800, Glyma.15G105900, Glyma.17G246100, Glyma.15G197100, Glyma.08G273900, Glyma.06G164700, Glyma.02G121900, Glyma.08G339800, Glyma.04G153800, Glyma.09G180100, Glyma.18G220600, Glyma.01G174100, Glyma.03G154600, Glyma.19G134500, Glyma.03G018300,
Glyma.18G223300, Glyma.08G323600, Glyma.18G284600, Glyma.14G107100, Glyma.01G177100, Glyma.20G142100, Glyma.12G187500, Glyma.16G211400, Glyma.07G082400, Glyma.15G206100, Glyma.13G085300, Glyma.11G189600, Glyma.11G219700, Glyma.13G183300, Glyma.07G235400, Glyma.19G238900, Glyma.12G057300, Glyma.11G199600, Glyma.10G064800, Glyma.11G195000, Glyma.19G076700, Glyma.14G208500, Glyma.11G118500, Glyma.06G260000, Glyma.17G104800,
Glyma.17G209700, Glyma.08G075100, Glyma.17G171000, Glyma.04G153700, Glyma.11G176200, Glyma.11G243000, Glyma.11G061000, Glyma.18G300000, Glyma.17G243400, Glyma.19G033200, Glyma.01G044300, Glyma.06G022800, Glyma.03G235700, Glyma.12G067100, Glyma.02G114500, Glyma.13G372000, Glyma.20G115600, Glyma.04G135400, Glyma.11G090000, Glyma.15G156100, Glyma.11G120300, Glyma.13G292700, Glyma.11G017100, Glyma.07G138800, Glyma.10G094000,
Glyma.19G159000, Glyma.06G172600, Glyma.04G187900, Glyma.13G040600, Glyma.02G154100, Glyma.18G198500, Glyma.15G212600, Glyma.14G132700, Glyma.05G222300, Glyma.09G193200, Glyma.09G256700, Glyma.19G034100, Glyma.14G139800, Glyma.08G281100, Glyma.05G006100, Glyma.12G058200, Glyma.08G153500, Glyma.06G285000, Glyma.08G282100, Glyma.08G275400, Glyma.03G108700, Glyma.07G037100, Glyma.16G112300, Glyma.05G067700, Glyma.19G247700,
Glyma.12G036100, Glyma.08G204400, Glyma.13G041100, Glyma.16G216600, Glyma.14G159300, Glyma.11G108800, Glyma.06G136800, Glyma.17G210900, Glyma.10G195500, Glyma.02G110300, Glyma.16G128100, Glyma.10G109200, Glyma.14G177600, Glyma.16G080200, Glyma.11G228300, Glyma.08G180100, Glyma.18G202100, Glyma.14G042200, Glyma.02G127900, Glyma.13G062500, Glyma.19G225400, Glyma.12G144300, Glyma.14G094600, Glyma.16G148100, Glyma.02G134000,
Glyma.19G000700, Glyma.14G077800, Glyma.08G090400, Glyma.11G002500, Glyma.08G286700, Glyma.15G057400, Glyma.17G046300, Glyma.06G045600, Glyma.05G179800, Glyma.05G180500, Glyma.11G251700, Glyma.13G277800, Glyma.07G211100, Glyma.14G132300, Glyma.03G220400, Glyma.04G150900, Glyma.05G116000, Glyma.03G184300, Glyma.18G022600, Glyma.18G277300, Glyma.17G022500, Glyma.18G213600, Glyma.08G052400, Glyma.04G136100, Glyma.15G250600,
Glyma.01G144300, Glyma.07G180100, Glyma.06G280900, Glyma.09G109300, Glyma.06G183000, Glyma.17G090500, Glyma.11G063500, Glyma.13G103200, Glyma.07G112500, Glyma.09G245300, Glyma.13G334400, Glyma.07G166600, Glyma.17G178400, Glyma.08G057600, Glyma.08G164300, Glyma.13G014700, Glyma.16G208100, Glyma.03G043000, Glyma.10G169900, Glyma.02G260300, Glyma.17G027400, Glyma.19G088900, Glyma.03G177800, Glyma.13G071400, Glyma.02G137000,
Glyma.06G267900, Glyma.13G127400, Glyma.18G066800, Glyma.09G187200, Glyma.05G113800, Glyma.13G245600, Glyma.20G244800, Glyma.15G037700, Glyma.03G260600, Glyma.11G003300, Glyma.08G035100, Glyma.10G188800, Glyma.20G146900, Glyma.13G009800, Glyma.10G162100, Glyma.16G200800, Glyma.06G086100, Glyma.03G102000, Glyma.01G152400, Glyma.15G272500, Glyma.20G048100, Glyma.13G232200, Glyma.04G247800, Glyma.15G142900, Glyma.10G281100,
Glyma.14G168600, Glyma.18G113000, Glyma.17G240400, Glyma.19G085600, Glyma.08G115200, Glyma.03G044800, Glyma.17G022600, Glyma.09G167300, Glyma.01G116000, Glyma.14G057900, Glyma.10G120400, Glyma.09G283900, Glyma.09G114700, Glyma.12G200200, Glyma.15G016000, Glyma.06G158500, Glyma.07G135700, Glyma.01G088700, Glyma.15G102000, Glyma.17G153900, Glyma.04G025700, Glyma.15G152600, Glyma.05G202100, Glyma.03G085500, Glyma.02G205000,
Glyma.12G110600, Glyma.14G184700, Glyma.13G134600, Glyma.08G359500, Glyma.11G013400, Glyma.15G241000, Glyma.01G130800, Glyma.05G197900, Glyma.09G176300, Glyma.12G062500, Glyma.16G067100, Glyma.19G013500, Glyma.08G351800, Glyma.07G080600, Glyma.19G138100, Glyma.14G096400, Glyma.06G126400, Glyma.12G180100, Glyma.04G146700, Glyma.14G097900, Glyma.09G111600, Glyma.14G124100, Glyma.16G141900, Glyma.08G192600, Glyma.08G270600,
Glyma.06G170800, Glyma.14G180100, Glyma.04G138100, Glyma.08G284100, Glyma.03G140400, Glyma.08G005600, Glyma.12G075600, Glyma.09G161900, Glyma.19G076800, Glyma.07G135200, Glyma.13G364300, Glyma.12G140900, Glyma.04G134800, Glyma.10G080800, Glyma.11G053600, Glyma.01G177300, Glyma.06G223700, Glyma.20G148000, Glyma.18G229300, Glyma.06G157400, Glyma.20G139400, Glyma.09G034400, Glyma.20G127800, Glyma.11G010600, Glyma.12G183700,
Glyma.20G038600, Glyma.02G269500, Glyma.13G103800, Glyma.08G196400, Glyma.19G036900, Glyma.04G157400, Glyma.02G222300, Glyma.20G100100, Glyma.07G016000, Glyma.06G250000, Glyma.15G156000, Glyma.10G151600, Glyma.13G333100, Glyma.07G227500, Glyma.18G276800, Glyma.03G202900, Glyma.02G277200, Glyma.05G141000, Glyma.13G171900, Glyma.02G163200, Glyma.02G163700, Glyma.15G064000, Glyma.20G103800, Glyma.08G140800, Glyma.02G218000,
Glyma.11G112100, Glyma.08G294000, Glyma.04G167200, Glyma.08G174800, Glyma.08G188500, Glyma.14G178100, Glyma.06G059300, Glyma.07G129900, Glyma.09G260400, Glyma.06G097100, Glyma.05G185400, Glyma.04G020200, Glyma.02G198200, Glyma.19G080600, Glyma.13G113500, Glyma.19G080700, Glyma.U017600, Glyma.07G181900, Glyma.01G076900, Glyma.09G220700, Glyma.17G023000, Glyma.13G224100, Glyma.01G152600, Glyma.15G083800, Glyma.18G095600,
Glyma.11G095700, Glyma.05G171100, Glyma.13G174700, Glyma.06G160600, Glyma.06G258600, Glyma.01G007300, Glyma.02G150500, Glyma.04G160400, Glyma.20G191300, Glyma.09G175900, Glyma.16G056300, Glyma.04G070100, Glyma.16G197400, Glyma.17G079300, Glyma.10G047000, Glyma.20G027000, Glyma.13G254000, Glyma.17G003100, Glyma.05G090100, Glyma.19G126000, Glyma.01G013800, Glyma.05G085700, Glyma.19G118600, Glyma.15G212400, Glyma.11G107700,
Glyma.17G203200, Glyma.03G055200, Glyma.07G228500, Glyma.01G233700, Glyma.18G204200, Glyma.02G071700, Glyma.05G031700, Glyma.01G156600, Glyma.02G180300, Glyma.01G000800, Glyma.12G086300, Glyma.18G084200, Glyma.08G252500, Glyma.15G268600, Glyma.12G232500, Glyma.06G250100, Glyma.10G130600, Glyma.10G153600, Glyma.13G257800, Glyma.06G228800, Glyma.04G219200, Glyma.12G168900, Glyma.10G008100, Glyma.18G286600, Glyma.03G191500,
Glyma.08G324800, Glyma.07G237900, Glyma.04G028300, Glyma.19G105800, Glyma.07G210000, Glyma.20G169200, Glyma.19G073600, Glyma.07G012700, Glyma.14G107200, Glyma.18G028700, Glyma.03G218300, Glyma.01G056900, Glyma.14G089300, Glyma.06G256300, Glyma.16G060700, Glyma.14G005000, Glyma.18G110100, Glyma.10G183000, Glyma.20G202500, Glyma.10G108600, Glyma.02G083700, Glyma.10G052300, Glyma.06G137500, Glyma.02G112100, Glyma.10G042600,
Glyma.01G039400, Glyma.19G125000, Glyma.03G128300, Glyma.16G128600, Glyma.09G202800, Glyma.03G172500, Glyma.12G203600, Glyma.10G211600, Glyma.15G244700, Glyma.19G015100, Glyma.08G238700, Glyma.03G124600, Glyma.01G172100, Glyma.19G071200, Glyma.18G270900, Glyma.20G004600, Glyma.13G240700, Glyma.18G067500, Glyma.19G010600, Glyma.06G273600, Glyma.02G079500, Glyma.05G092500, Glyma.06G296700, Glyma.01G164200, Glyma.13G331200,
Glyma.10G131400, Glyma.17G065400, Glyma.02G088100, Glyma.09G028700, Glyma.07G066300, Glyma.20G100700, Glyma.04G054700, Glyma.01G212600, Glyma.16G011100, Glyma.19G052000, Glyma.01G110300, Glyma.14G118300, Glyma.14G049500, Glyma.02G229400, Glyma.03G187800, Glyma.15G143200, Glyma.20G207400, Glyma.18G101500, Glyma.07G140100, Glyma.15G257400, Glyma.07G230100, Glyma.03G043500, Glyma.08G137500, Glyma.01G087300, Glyma.18G081300,
Glyma.11G149400, Glyma.18G122100, Glyma.08G169100, Glyma.18G233000, Glyma.14G179600, Glyma.17G206700, Glyma.14G067900, Glyma.19G225800, Glyma.06G292700, Glyma.08G211700, Glyma.06G274800, Glyma.13G297100, Glyma.07G082500, Glyma.17G133900, Glyma.05G082300, Glyma.08G224100, Glyma.04G233500, Glyma.09G258200, Glyma.20G124400, Glyma.15G082800, Glyma.19G139300, Glyma.16G050500, Glyma.17G106100, Glyma.18G114900, Glyma.03G149100,
Glyma.07G187500, Glyma.15G023600, Glyma.12G114500, Glyma.05G051800, Glyma.03G171700, Glyma.12G061600, Glyma.09G166800, Glyma.19G136900, Glyma.18G176400, Glyma.13G148100, Glyma.08G277400, Glyma.20G001100, Glyma.02G000600, Glyma.11G196200, Glyma.07G106000, Glyma.02G220700, Glyma.09G129100, Glyma.14G190900, Glyma.04G074600, Glyma.07G179200, Glyma.12G160600, Glyma.18G117900, Glyma.07G187800, Glyma.02G310500, Glyma.20G222500,
Glyma.05G181000, Glyma.10G251200, Glyma.08G291400, Glyma.12G102300, Glyma.19G117300, Glyma.08G175300, Glyma.16G072200, Glyma.20G003900, Glyma.16G176100, Glyma.08G107300, Glyma.02G170100, Glyma.04G117100, Glyma.18G039600, Glyma.04G104200, Glyma.14G047600, Glyma.12G070000, Glyma.02G026500, Glyma.17G168300, Glyma.17G252300, Glyma.16G201700, Glyma.10G234500, Glyma.13G149800, Glyma.08G042200, Glyma.08G156900, Glyma.13G220000,
Glyma.14G051300, Glyma.04G173200, Glyma.14G127100, Glyma.12G125500, Glyma.09G132900, Glyma.02G282000, Glyma.14G190400, Glyma.10G206400, Glyma.09G201800, Glyma.05G184600, Glyma.12G135700, Glyma.06G257500, Glyma.08G215700, Glyma.05G089700, Glyma.20G074400, Glyma.12G000300, Glyma.06G238000, Glyma.07G188200, Glyma.08G317800, Glyma.13G155700, Glyma.09G139500, Glyma.10G132500, Glyma.12G141700, Glyma.20G075100, Glyma.04G033400,
Glyma.08G281900, Glyma.08G054600, Glyma.06G216800, Glyma.18G018600, Glyma.12G115500, Glyma.19G209500, Glyma.08G106500, Glyma.10G169000, Glyma.13G293600, Glyma.02G191300, Glyma.13G164200, Glyma.12G226800, Glyma.07G057800, Glyma.19G197100, Glyma.17G039100, Glyma.08G024300, Glyma.20G028600, Glyma.01G227000, Glyma.05G159400, Glyma.11G027000, Glyma.05G182900, Glyma.19G236600, Glyma.11G081800, Glyma.01G121300, Glyma.13G105000,
Glyma.05G183000, Glyma.05G244200, Glyma.03G046700, Glyma.10G018800, Glyma.03G041700, Glyma.13G056400, Glyma.05G046800, Glyma.02G307100, Glyma.07G155000, Glyma.13G243200, Glyma.17G261100, Glyma.08G127500, Glyma.13G123500, Glyma.18G173700, Glyma.13G223000, Glyma.04G254500, Glyma.11G192700, Glyma.10G069800, Glyma.03G188500, Glyma.08G090500, Glyma.11G166400, Glyma.11G187700, Glyma.04G225900, Glyma.17G101900, Glyma.13G165400,
Glyma.20G203700, Glyma.14G048900, Glyma.03G040600, Glyma.13G189000, Glyma.08G118900, Glyma.09G255900, Glyma.04G184700, Glyma.11G006000, Glyma.10G079500, Glyma.20G232600, Glyma.05G122400, Glyma.18G187700, Glyma.07G173800, Glyma.04G125300, Glyma.19G210100, Glyma.01G159200, Glyma.08G238800, Glyma.14G088500, Glyma.20G092400, Glyma.20G111800, Glyma.06G062900, Glyma.08G077800, Glyma.01G192600, Glyma.01G097700, Glyma.15G192700,
Glyma.17G170200, Glyma.07G066600, Glyma.03G081500, Glyma.12G119000, Glyma.06G097300, Glyma.18G181000, Glyma.20G053200, Glyma.07G074000, Glyma.19G108700, Glyma.12G035300, Glyma.06G036500, Glyma.03G174400, Glyma.15G099000, Glyma.04G045600, Glyma.01G123700, Glyma.19G219100, Glyma.09G276300, Glyma.07G193100, Glyma.17G189000, Glyma.06G017800, Glyma.11G255600, Glyma.13G273700, Glyma.04G235900, Glyma.18G217000, Glyma.10G297600,
Glyma.04G062800, Glyma.05G042100, Glyma.20G102400, Glyma.13G093100, Glyma.12G001800, Glyma.13G148600, Glyma.08G257000, Glyma.15G050000, Glyma.16G017000, Glyma.18G022900, Glyma.15G083400, Glyma.04G188300, Glyma.09G008300, Glyma.05G194100, Glyma.13G279100, Glyma.12G212400, Glyma.20G175200, Glyma.08G268600, Glyma.06G109400, Glyma.03G249000, Glyma.20G234100, Glyma.04G232800, Glyma.14G102300, Glyma.07G186600, Glyma.03G132300,
Glyma.08G127400, Glyma.16G012600, Glyma.18G235600, Glyma.05G123800, Glyma.03G023000, Glyma.16G034700, Glyma.01G133200, Glyma.08G151500, Glyma.05G088900, Glyma.13G164500, Glyma.18G029000, Glyma.03G039100, Glyma.17G064100, Glyma.06G036800, Glyma.11G080700, Glyma.11G104700, Glyma.18G225300, Glyma.02G202900, Glyma.13G289300, Glyma.08G200600, Glyma.08G048300, Glyma.07G077000, Glyma.17G191800, Glyma.09G175500, Glyma.06G218600,
Glyma.16G036600, Glyma.19G251700, Glyma.11G168700, Glyma.01G097300, Glyma.01G054700, Glyma.19G199200, Glyma.09G039900, Glyma.03G110600, Glyma.01G142300, Glyma.15G168100, Glyma.U044200, Glyma.08G112400, Glyma.16G066200, Glyma.02G046400, Glyma.20G026200, Glyma.13G344500, Glyma.17G171300, Glyma.13G147200, Glyma.18G060600, Glyma.15G266700, Glyma.03G085900, Glyma.18G279500, Glyma.04G095700, Glyma.17G001800, Glyma.09G182800,
Glyma.15G098200, Glyma.06G135700, Glyma.10G101600, Glyma.12G168800, Glyma.09G113400, Glyma.01G051100, Glyma.06G254300, Glyma.20G204500, Glyma.02G036000, Glyma.13G110100, Glyma.04G231100, Glyma.10G080300, Glyma.09G182000, Glyma.11G091100, Glyma.07G228600, Glyma.04G034000, Glyma.19G006000, Glyma.03G055800, Glyma.15G118500, Glyma.13G192700, Glyma.10G193300, Glyma.11G243500, Glyma.20G212600, Glyma.19G057000, Glyma.09G263600,
Glyma.06G033900, Glyma.14G216400, Glyma.06G244900, Glyma.10G087200, Glyma.02G017900, Glyma.12G098600, Glyma.18G180300, Glyma.20G195700, Glyma.20G201900, Glyma.11G229100, Glyma.01G207200, Glyma.14G081100, Glyma.19G057700, Glyma.19G250900, Glyma.20G102600, Glyma.09G120600, Glyma.04G173100, Glyma.20G048400, Glyma.16G042700, Glyma.11G221500, Glyma.14G042000, Glyma.07G236600, Glyma.08G238400, Glyma.17G054500, Glyma.15G056600,
Glyma.14G037800, Glyma.11G254100, Glyma.20G090400, Glyma.05G210500, Glyma.07G177500, Glyma.12G105600, Glyma.05G033300, Glyma.17G064300, Glyma.04G090200, Glyma.08G247200, Glyma.13G013900, Glyma.05G004500, Glyma.05G227700, Glyma.12G152900, Glyma.01G080200, Glyma.18G165100, Glyma.19G186300, Glyma.06G230600, Glyma.08G144400, Glyma.11G159100, Glyma.15G243300, Glyma.04G228800, Glyma.11G229500, Glyma.08G063000, Glyma.13G215300,
Glyma.16G200500, Glyma.13G349600, Glyma.17G000800, Glyma.09G061600, Glyma.18G169900, Glyma.01G107600, Glyma.12G115700, Glyma.18G173900, Glyma.13G339000, Glyma.14G135600, Glyma.14G024000, Glyma.08G060600, Glyma.01G223700, Glyma.09G093400, Glyma.14G079700, Glyma.07G165200, Glyma.20G148800, Glyma.08G325000, Glyma.16G163600, Glyma.01G162100, Glyma.04G048100, Glyma.08G122800, Glyma.19G239600, Glyma.08G223700, Glyma.18G023500,
Glyma.11G045300, Glyma.17G195800, Glyma.03G072300, Glyma.02G128500, Glyma.07G188800, Glyma.05G080600, Glyma.10G064000, Glyma.19G058500, Glyma.09G221900, Glyma.06G276600, Glyma.13G034700, Glyma.12G211300, Glyma.10G208400, Glyma.20G036400, Glyma.06G208300, Glyma.13G195600, Glyma.20G082100, Glyma.15G124700, Glyma.11G100000, Glyma.15G122500, Glyma.05G137700, Glyma.10G183100, Glyma.08G108200, Glyma.01G009500, Glyma.16G114900,
Glyma.15G129200, Glyma.16G218000, Glyma.15G119300, Glyma.12G167900, Glyma.18G049800, Glyma.13G267800, Glyma.18G140900, Glyma.03G180600, Glyma.10G186800, Glyma.19G100400, Glyma.07G078700, Glyma.09G184600, Glyma.05G018900, Glyma.18G262000, Glyma.03G094000, Glyma.03G127900, Glyma.09G146000, Glyma.19G240700, Glyma.19G074500, Glyma.12G102200, Glyma.11G177700, Glyma.15G275800, Glyma.08G069300, Glyma.08G088800, Glyma.02G167900,
Glyma.05G152000, Glyma.01G214900, Glyma.U000900, Glyma.09G252100, Glyma.06G217900, Glyma.02G134400, Glyma.03G029300, Glyma.15G215900, Glyma.11G218000, Glyma.07G211000, Glyma.18G278000, Glyma.01G109100, Glyma.14G189300, Glyma.06G224000, Glyma.06G095500, Glyma.11G047300, Glyma.04G157800, Glyma.19G112700, Glyma.16G072700, Glyma.10G107900, Glyma.18G199300, Glyma.19G051100, Glyma.01G191000, Glyma.10G124900, Glyma.06G037300,
Glyma.09G274200, Glyma.06G160500, Glyma.15G070600, Glyma.08G037800, Glyma.13G125800, Glyma.15G052500, Glyma.19G169300, Glyma.06G194900, Glyma.04G119000, Glyma.06G223800, Glyma.05G045400, Glyma.14G057100, Glyma.15G087700, Glyma.19G066300, Glyma.02G267800, Glyma.13G104300, Glyma.01G103200, Glyma.16G002500, Glyma.08G116600, Glyma.20G222400, Glyma.U001100, Glyma.03G044700, Glyma.13G075000, Glyma.16G132700, Glyma.04G167700,
Glyma.04G098800, Glyma.17G134300, Glyma.14G033200, Glyma.13G277300, Glyma.11G111300, Glyma.01G088100, Glyma.07G048500, Glyma.06G167000, Glyma.07G182100, Glyma.16G126200, Glyma.10G060900, Glyma.05G202400, Glyma.19G223100, Glyma.06G077800, Glyma.12G207500, Glyma.15G081000, Glyma.10G154400, Glyma.06G137100, Glyma.10G007800, Glyma.18G009100, Glyma.06G258200, Glyma.15G231900, Glyma.01G135300, Glyma.15G049900, Glyma.04G174700,
Glyma.19G132100, Glyma.17G137300, Glyma.06G080400, Glyma.08G039300, Glyma.16G144500, Glyma.03G034500, Glyma.19G257700, Glyma.10G198300, Glyma.20G087200, Glyma.20G120700, Glyma.03G018900, Glyma.19G113300, Glyma.15G166900, Glyma.11G132800, Glyma.08G292700, Glyma.13G362800, Glyma.08G280700, Glyma.01G118000, Glyma.02G116800, Glyma.10G218900, Glyma.U000700, Glyma.20G163100, Glyma.16G149300, Glyma.13G322500, Glyma.05G215700,
Glyma.06G179300, Glyma.03G110000, Glyma.06G133000, Glyma.19G105100, Glyma.12G067000, Glyma.04G208900, Glyma.18G051700, Glyma.11G141500, Glyma.15G212200, Glyma.09G203400, Glyma.18G289000, Glyma.19G140000, Glyma.06G150500, Glyma.U022500, Glyma.14G140000, Glyma.05G022600, Glyma.06G299600, Glyma.19G135500, Glyma.11G139600, Glyma.07G009600, Glyma.18G176900, Glyma.20G051000, Glyma.04G016800, Glyma.19G148700, Glyma.14G167700,
Glyma.16G174800, Glyma.17G018400, Glyma.10G132800, Glyma.07G032200, Glyma.19G084400, Glyma.19G241700, Glyma.13G289800, Glyma.06G218900, Glyma.06G166100, Glyma.04G181300, Glyma.20G023400, Glyma.20G163700, Glyma.09G123100, Glyma.13G345100, Glyma.13G259300, Glyma.08G210700, Glyma.13G276600, Glyma.19G068200, Glyma.02G115600, Glyma.07G181200, Glyma.13G368700, Glyma.18G035700, Glyma.13G333700, Glyma.11G097300, Glyma.05G056400,
Glyma.07G238700, Glyma.14G175800, Glyma.01G197000, Glyma.05G133000, Glyma.12G200000, Glyma.18G095900, Glyma.18G133500, Glyma.16G046700, Glyma.07G160200, Glyma.09G038400, Glyma.09G140900, Glyma.09G157300, Glyma.08G204100, Glyma.09G236300, Glyma.07G154000, Glyma.17G117000, Glyma.17G196200, Glyma.20G219500, Glyma.U024500, Glyma.20G146700, Glyma.15G080500, Glyma.14G108200, Glyma.08G142300, Glyma.09G047700, Glyma.08G214000,
Glyma.05G098500, Glyma.04G185700, Glyma.10G298200, Glyma.12G049300, Glyma.04G056500, Glyma.14G021900, Glyma.05G086800, Glyma.17G065600, Glyma.02G208800, Glyma.16G026800, Glyma.13G109100, Glyma.09G217500, Glyma.19G026500, Glyma.10G256700, Glyma.02G203200, Glyma.U017200, Glyma.19G176900, Glyma.08G200400, Glyma.10G142700, Glyma.06G009200, Glyma.05G032000, Glyma.12G008500, Glyma.10G035300, Glyma.08G132300, Glyma.08G192900,
Glyma.17G212000, Glyma.11G034200, Glyma.15G224300, Glyma.06G225700, Glyma.02G231400, Glyma.02G041100, Glyma.02G234900, Glyma.02G174000, Glyma.09G125500, Glyma.08G242900, Glyma.14G005700, Glyma.13G011100, Glyma.17G034100, Glyma.12G118900, Glyma.03G078100, Glyma.01G100700, Glyma.06G108300, Glyma.06G251100, Glyma.17G092500, Glyma.08G251100, Glyma.01G231900, Glyma.16G057000, Glyma.03G134700, Glyma.07G005300, Glyma.18G296200,
Glyma.20G199200, Glyma.04G078800, Glyma.03G131300, Glyma.12G119300, Glyma.10G073700, Glyma.16G217000, Glyma.05G010400, Glyma.14G002400, Glyma.13G005400, Glyma.10G275000, Glyma.09G157200, Glyma.19G163200, Glyma.17G052800, Glyma.08G074300, Glyma.02G136500, Glyma.07G130800, Glyma.07G156700, Glyma.04G164000, Glyma.04G028600, Glyma.04G110200, Glyma.04G013800, Glyma.09G069000, Glyma.05G152100, Glyma.04G142200, Glyma.03G233000,
Glyma.20G142900, Glyma.06G027500, Glyma.08G292100, Glyma.13G046400, Glyma.18G137900, Glyma.03G040400, Glyma.08G199200, Glyma.15G138700, Glyma.05G028600, Glyma.05G006400, Glyma.09G116200, Glyma.08G101900, Glyma.14G166800, Glyma.03G223900, Glyma.18G148400, Glyma.01G084800, Glyma.13G103700, Glyma.10G072200, Glyma.15G222000, Glyma.15G026300, Glyma.10G154000, Glyma.01G088600, Glyma.11G232800, Glyma.11G201700, Glyma.11G151900,
Glyma.06G190100, Glyma.05G189600, Glyma.18G271100, Glyma.10G237600, Glyma.03G048400, Glyma.03G201400, Glyma.18G040200, Glyma.13G273500, Glyma.20G179500, Glyma.17G242800, Glyma.11G107300, Glyma.07G090900, Glyma.03G010800, Glyma.06G037700, Glyma.03G115200, Glyma.19G067700, Glyma.09G234900, Glyma.20G204100, Glyma.12G047300, Glyma.07G232500, Glyma.09G253800, Glyma.14G014200, Glyma.05G042700, Glyma.05G118800, Glyma.11G206100,
Glyma.06G015700, Glyma.02G263500, Glyma.12G191800, Glyma.01G210400, Glyma.15G205900, Glyma.17G070400, Glyma.16G155100, Glyma.17G025200, Glyma.08G051400, Glyma.07G195400, Glyma.03G081000, Glyma.14G150600, Glyma.11G078900, Glyma.10G143800, Glyma.05G096800, Glyma.01G099300, Glyma.02G281600, Glyma.04G200500, Glyma.12G211500, Glyma.02G294000, Glyma.17G173300, Glyma.05G158800, Glyma.07G123100, Glyma.13G124000, Glyma.06G113900,
Glyma.16G099000, Glyma.09G134500, Glyma.04G232600, Glyma.12G008600, Glyma.04G153900, Glyma.13G185900, Glyma.19G051300, Glyma.U043500, Glyma.10G032500, Glyma.11G187100, Glyma.18G251900, Glyma.04G249100, Glyma.05G142900, Glyma.01G060800, Glyma.09G156800, Glyma.19G177800, Glyma.06G172900, Glyma.04G242500, Glyma.09G113000, Glyma.17G043100, Glyma.19G083100, Glyma.10G081900, Glyma.10G286200, Glyma.06G316900, Glyma.14G096700,
Glyma.02G252400, Glyma.11G230300, Glyma.19G155000, Glyma.02G151200, Glyma.09G153700, Glyma.20G229400, Glyma.02G294500, Glyma.05G058700, Glyma.13G032000, Glyma.15G233300, Glyma.09G004200, Glyma.01G165600, Glyma.05G175400, Glyma.06G261300, Glyma.07G128900, Glyma.10G146000, Glyma.01G166300, Glyma.15G242500, Glyma.02G171700, Glyma.03G249700, Glyma.06G150600, Glyma.18G117100, Glyma.08G261100, Glyma.12G099000, Glyma.08G219600,
Glyma.04G207200, Glyma.02G174300, Glyma.15G173100, Glyma.10G227500, Glyma.20G127700, Glyma.03G081900, Glyma.19G129600, Glyma.07G271100, Glyma.13G255300, Glyma.04G022600, Glyma.02G203000, Glyma.04G237000, Glyma.10G127100, Glyma.05G021800, Glyma.01G177800, Glyma.20G033100, Glyma.05G102500, Glyma.01G133600, Glyma.20G179400, Glyma.04G167500, Glyma.16G041300, Glyma.08G282800, Glyma.10G252800, Glyma.20G180800, Glyma.13G152800,
Glyma.16G036400, Glyma.19G122900, Glyma.06G021300, Glyma.13G293100, Glyma.12G154300, Glyma.17G257000, Glyma.02G013800, Glyma.08G127300, Glyma.04G197000, Glyma.16G016100, Glyma.02G025300, Glyma.02G172700, Glyma.12G213400, Glyma.01G002400, Glyma.04G215900, Glyma.11G248600, Glyma.11G251900, Glyma.04G190900, Glyma.10G092000, Glyma.18G066100, Glyma.13G010300, Glyma.14G039600, Glyma.07G211200, Glyma.02G196000, Glyma.13G153600,
Glyma.02G228900, Glyma.05G168500, Glyma.17G094700, Glyma.09G272300, Glyma.11G158900, Glyma.17G239900, Glyma.11G145200, Glyma.14G061000, Glyma.19G059000, Glyma.07G193200, Glyma.18G138600, Glyma.17G181100, Glyma.20G075400, Glyma.06G178100, Glyma.09G246700, Glyma.13G197600, Glyma.04G214600, Glyma.01G239400, Glyma.04G004000, Glyma.07G188400, Glyma.02G139400, Glyma.03G138000, Glyma.07G101100, Glyma.10G143100, Glyma.11G148400,
Glyma.04G020100, Glyma.19G095900, Glyma.03G020700, Glyma.01G095900, Glyma.12G121500, Glyma.12G218900, Glyma.08G059600, Glyma.02G019000, Glyma.09G138500, Glyma.04G191100, Glyma.08G354400, Glyma.13G001900, Glyma.17G109200, Glyma.10G271100, Glyma.10G110000, Glyma.16G069100, Glyma.07G169500, Glyma.18G288900, Glyma.15G043700, Glyma.17G047700, Glyma.06G113000, Glyma.01G202800, Glyma.02G276100, Glyma.06G128700, Glyma.06G179600,
Glyma.09G098900, Glyma.04G082300, Glyma.08G080500, Glyma.08G281500, Glyma.07G069400, Glyma.17G003200, Glyma.13G311400, Glyma.13G000500, Glyma.05G150300, Glyma.12G240100, Glyma.07G184100, Glyma.04G108100, Glyma.10G091200, Glyma.19G068100, Glyma.06G122100, Glyma.12G108700, Glyma.19G015700, Glyma.12G151000, Glyma.18G097400, Glyma.17G203000, Glyma.06G324800, Glyma.10G116500, Glyma.09G211500, Glyma.08G199100, Glyma.08G344800,
Glyma.18G090200, Glyma.10G064900, Glyma.04G111800, Glyma.15G078600, Glyma.15G176800, Glyma.08G248200, Glyma.09G226300, Glyma.U000800, Glyma.09G054100, Glyma.11G104500, Glyma.05G129800, Glyma.14G086400, Glyma.12G141100, Glyma.09G090200, Glyma.10G262700, Glyma.20G167100, Glyma.16G221500, Glyma.15G111100, Glyma.02G080400, Glyma.19G007000, Glyma.12G220800, Glyma.06G142000, Glyma.07G025500, Glyma.09G026000, Glyma.09G102800,
Glyma.02G268000, Glyma.02G029700, Glyma.16G133100, Glyma.13G149300, Glyma.16G038700, Glyma.04G235700, Glyma.14G001400, Glyma.04G253400, Glyma.08G136200, Glyma.14G010600, Glyma.09G125700, Glyma.05G072800, Glyma.U010200, Glyma.03G118400, Glyma.18G214200, Glyma.12G119200, Glyma.06G324300, Glyma.04G195400, Glyma.12G193800, Glyma.05G030300, Glyma.10G040800, Glyma.03G121900, Glyma.12G169000, Glyma.13G175900, Glyma.05G067500,
Glyma.09G145900, Glyma.20G196600, Glyma.06G259800, Glyma.02G235700, Glyma.06G248300, Glyma.20G008400, Glyma.09G239300, Glyma.13G229100, Glyma.01G104900, Glyma.13G036800, Glyma.04G136300, Glyma.04G080800, Glyma.05G057100, Glyma.20G181100, Glyma.01G231100, Glyma.15G203500, Glyma.02G018900, Glyma.11G135300, Glyma.08G028400, Glyma.18G009200, Glyma.06G274700, Glyma.19G167400, Glyma.09G139800, Glyma.14G084200, Glyma.08G216100,
Glyma.18G246100, Glyma.04G115000, Glyma.11G208500, Glyma.19G223200, Glyma.07G253100, Glyma.02G024400, Glyma.13G148900, Glyma.07G049800, Glyma.18G128100, Glyma.07G156400, Glyma.16G051100, Glyma.15G136400, Glyma.09G070700, Glyma.02G258000, Glyma.02G217600, Glyma.08G169500, Glyma.12G066200

Regulon: Glyma.19G038100 targets
